2714355.3 (emmamglass/ProbioticsAndWomensHealth): Methane metabolism
Organism: Vescimonas coprocola
6 reactions and 8 genes.
The model file names no subsystems; reactions are grouped by the subsystem or pathway that their identifiers have in BiGG, VMH, KEGG or MetaCyc, so a group may be only a fragment of its pathway.
Gene identifiers with a prefix, such as ffo:FFONT_0644, appear to be sequence matches in KEGG and can belong to other species.

reaction | equation | compartment | EC | gene rule | PMID
Hydrogen:Coenzyme F420 Oxidoreductase | Coenzyme F420 + H2 + H+ <-> Reduced coenzyme F420 | cytosol | 1.12.98.1 | ffo:FFONT_0644 | -
(2S)-Lactyl-2-Diphospho-5'-Guanosine:7,8-Didemethyl-8-Hydroxy-5-Deazariboflavin Lactylphosphotransferase | 7,8-didemethyl-8-hydroxy-5-deazariboflavin + lactyl-(2)-diphospho-(5')-guanosine -> 10-[(2S,3S,4R)-5-{[(1S)-1-carboxylatoethyl phosphonato]oxy}-2,3,4-trihydroxypentyl]-8-hydroxy- 2,4-dioxo-2H,3H,4H,10H-pyrimido[4,5-b]quinolin-3-ide + H+ + GMP | cytosol | 2.7.8.28 | mete:tca_00979 | -
rxn07849 | Formylmethanofuran + H2O <-> Methanofuran + Formate | cytosol | 1.2.99.5 | harc:HARCEL1_00445 | -
Formate dehydrogenase (NADP+) | Formate + NADP -> NADPH + CO2 | cytosol | 1.17.1.10, 1.2.1.43 | dwd:DSCW_19530 or psel:GM415_12865 | -
Phosphofructokinase | ATP + D-fructose-6-phosphate <-> D-fructose-1,6-bisphosphate + ADP + H+ | cytosol | 2.7.1.11 | obj:EIO64_00255 or ibu:IB211_01813c | -
Fructose-Bisphosphate Aldolase, Putative | Glycerone-phosphate + Glyceraldehyde3-phosphate <-> D-fructose-1,6-bisphosphate | cytosol | 4.1.2.13 | fpla:A4U99_09310 | -